# Cell cycle organisation > mitosis and meiosis > meiotic recombination > meiotic double strand break processing > MRE11-RAD50-NBS1 (MRN) complex > component RAD50

Organism: Lactuca sativa
Source: MapMan bin assignment (PLAZA 5.0)

Genes assigned to this bin (3):
- Lsat_1_v5_gn_2_13081
- Lsat_1_v5_gn_3_72140
- Lsat_1_v5_gn_6_59140

Identifier: 13.3.5.3.1.2
Parent bin: Cell cycle organisation > mitosis and meiosis > meiotic recombination > meiotic double strand break processing > MRE11-RAD50-NBS1 (MRN) complex
